Pathway: Cobalamin transport and metabolism - Endozoicomonas montiporae
KEGG pathway emp04980
Organism: Endozoicomonas montiporae (Prokaryotes > Bacteria > other Gammaproteobacteria > Endozoicomonas)
Genes are placed on KEGG's reference pathway by orthology. The organism may not use every step.
Class: Organismal Systems > Digestive system

Interactions and regulation (reference wiring, genes placed by orthology)
Key: -> activation, -| inhibition, => induced expression, =| repressed expression, --- binding, -+- dissociation, ..> indirect effect, -/- lost interaction, ... state change.
pduO -> Cob(II)alamin (binding/association)

Genes
metH (EZMO1_2697): 5-methyltetrahydrofolate--homocysteine methyltransferase [K00548; EC 2.1.1.13]
pduO (EZMO1_3995): cob(I)alamin adenosyltransferase [K00798; EC 2.5.1.17]
